Phenylalanine, tyrosine and tryptophan biosynthesis in unclassified Prevotella (metagenomic species pangenome msp_0980)
Subsystem of Gut microbiome atlas model msp_0980, a genome-scale metabolic model of unclassified Prevotella (metagenomic species pangenome msp_0980). It holds 18 reactions.
The model file names no subsystems; reactions are grouped by the subsystem or pathway that their identifiers have in BiGG, VMH, KEGG or MetaCyc, so a group may be only a fragment of its pathway.

1. L-Serine hydro-lyase (adding indoleglycerol-phosphate) (rxn00474), EC 4.2.1.20
   L-Serine + indol => H2O + L-Tryptophan  (cytosol)

2. L-Arogenate hydro-lyase (decarboxylating) (rxn00490), EC 4.2.1.51, 4.2.1.91
   H+ + Pretyrosine => H2O + CO2 + L-Phenylalanine  (cytosol)

3. Phosphoenolpyruvate:D-erythrose-4-phosphate (rxn01332), EC 2.5.1.54, 4.1.2.15
   H2O + Phosphoenolpyruvate + D-Erythrose4-phosphate => Phosphate + H+ + DAHP  (cytosol)

4. 2-Dehydro-3-deoxy-D-arabino-heptonate 7-phosphate phosphate-lyase (rxn02212), EC 4.2.3.4, 4.6.1.3
   DAHP => Phosphate + H+ + 5-Dehydroquinate  (cytosol)

5. 3-Dehydroquinate hydro-lyase (rxn02213), EC 4.2.1.10
   5-Dehydroquinate => H2O + 3-Dehydroshikimate  (cytosol)

6. Shikimate:NADP+ 5-oxidoreductase (rxn01740), EC 1.1.1.25, 1.1.1.282
   NADP + Shikimate <=> NADPH + H+ + 3-Dehydroshikimate  (cytosol)

7. (1S,2R)-1-C-(indol-3-yl)glycerol 3-phosphate (rxn01682), EC 4.1.2.8, 4.2.1.20
   Glyceraldehyde3-phosphate + indol => Indoleglycerol phosphate  (cytosol)

8. ATP:shikimate 3-phosphotransferase (rxn01739), EC 2.7.1.71
   ATP + Shikimate => ADP + 3-phosphoshikimate  (cytosol)

9. Phosphoenolpyruvate:3-phosphoshikimate (rxn02476), EC 2.5.1.19
   Phosphoenolpyruvate + 3-phosphoshikimate <=> Phosphate + H+ + 5-O--1-Carboxyvinyl-3-phosphoshikimate  (cytosol)

10. 5-O-(1-Carboxyvinyl)-3-phosphoshikimate phosphate-lyase (rxn01255), EC 4.2.3.5
   5-O--1-Carboxyvinyl-3-phosphoshikimate => Phosphate + H+ + Chorismate  (cytosol)

11. Chorismate pyruvate-lyase (amino-accepting) (rxn00726), EC 4.1.3.27
   NH3 + Chorismate => H2O + Pyruvate + H+ + Anthranilate  (cytosol)

12. N-(5-Phospho-D-ribosyl)anthranilate:pyrophosphate (rxn00791), EC 2.4.2.18
   Anthranilate + PRPP => PPi + N-5-phosphoribosyl-anthranilate  (cytosol)

13. N-(5-Phospho-beta-D-ribosyl)anthranilate ketol-isomerase (rxn02508), EC 5.3.1.24
   N-5-phosphoribosyl-anthranilate <=> 1-(2-carboxyphenylamino)-1-deoxyribulose 5-phosphate  (cytosol)

14. 1-(2-Carboxyphenylamino)-1-deoxy-D-ribulose-5-phosphate (rxn02507), EC 4.1.1.48
   H+ + 1-(2-carboxyphenylamino)-1-deoxyribulose 5-phosphate => H2O + CO2 + Indoleglycerol phosphate  (cytosol)

15. Chorismate pyruvate-lyase (amino-accepting) (rxn00727), EC 4.1.3.27
   L-Glutamine + Chorismate => Pyruvate + L-Glutamate + H+ + Anthranilate  (cytosol)

16. Chorismate pyruvatemutase (rxn01256), EC 5.4.99.5
   Chorismate => Prephenate  (cytosol)

17. Prephenate hydro-lyase (decarboxylating) (rxn01000), EC 4.2.1.51, 4.2.1.91
   H+ + Prephenate => H2O + CO2 + Phenylpyruvate  (cytosol)

18. Prephenate:NAD+ oxidoreductase(decarboxylating) (rxn01268), EC 1.3.1.12, 1.3.1.43, 1.3.1.52
   NAD + Prephenate => NADH + CO2 + p-hydroxyphenylpyruvate  (cytosol)